# Predicted complex ABCG2-ACTR2-ACTR3-ACTR3B and others
Organism: Homo sapiens
Complex Portal accession: CPX-21264

Components:
- ARPC1B (Actin-related protein 2/3 complex subunit 1B, UniProt O15143)
- ARPC2 (Actin-related protein 2/3 complex subunit 2, UniProt O15144)
- ARPC3 (Actin-related protein 2/3 complex subunit 3, UniProt O15145)
- ARPC5 (Actin-related protein 2/3 complex subunit 5, UniProt O15511)
- RALA (Ras-related protein Ral-A, UniProt P11233)
- ARPC4 (Actin-related protein 2/3 complex subunit 4, UniProt P59998)
- ACTR3 (Actin-related protein 3, UniProt P61158)
- ACTR2 (Actin-related protein 2, UniProt P61160)
- CHURC1 (Protein Churchill, UniProt Q8WUH1)
- ARPC1A (Actin-related protein 2/3 complex subunit 1A, UniProt Q92747)
- ACTR3B (Actin-related protein 3B, UniProt Q9P1U1)
- ABCG2 (Broad substrate specificity ATP-binding cassette transporter ABCG2, UniProt Q9UNQ0)

hu.MAP: huMAP3_13904.1
Evidence: machine learning method evidence used in automatic assertion (ECO:0008004)